Hypericibacter-adhaerens (paromita98/RECONSTRUCTION-OF-GENOME-SCALE-METABOLIC-MODEL): 2-methylcitrate cycle I
Organism: Hypericibacter adhaerens
7 reactions and 3 genes.

1. (2S,3R)-3-hydroxybutane-1,2,3-tricarboxylate pyruvate-lyase (succinate-forming), EC 4.1.3.30
   Methylisocitrate <-> Pyruvate + Succinate  (cytosol)
   KEGG R00409; MetaNetX MNXR101415

2. methyisocitrate lyase, mitochondrial, EC 4.1.3.30
   2-Methylcitrate <-> Pyruvate + Succinate  (cytosol)

3. Propanoate:CoA ligase (AMP-forming), EC 6.2.1.17
   ATP + CoA + Propionate -> PPi + H+ + AMP + Propionyl-CoA  (cytosol)
   Genes: NZ_CP042582_1_4419773_4417914 or NZ_CP042582_1_5735151_5733220
   KEGG R00925; MetaNetX MNXR106753

4. propanoyl-CoA:oxaloacetate C-propanoyltransferase (thioester-hydrolysing, 1-carboxyethyl-forming), EC 2.3.3.5, 4.1.3.31
   H2O + Oxaloacetate + Propionyl-CoA -> H+ + CoA + 2-Methylcitrate  (cytosol)
   KEGG R00931; MetaNetX MNXR101417

5. ATP:propanoate adenylyltransferase, EC 6.2.1.17
   ATP + Propionate -> PPi + Propionyladenylate  (cytosol)
   Genes: NZ_CP042582_1_4419773_4417914 or NZ_CP042582_1_5735151_5733220
   KEGG R01354; MetaNetX MNXR106947

6. Propionyladenylate:CoA propionyltransferase, EC 6.2.1.17
   CoA + Propionyladenylate -> H+ + AMP + Propionyl-CoA  (cytosol)
   Genes: NZ_CP042582_1_4419773_4417914 or NZ_CP042582_1_5735151_5733220
   KEGG R00926; MetaNetX MNXR106754

7. (2S,3R)-3-Hydroxybutane-1,2,3-tricarboxylate hydro-lyase, EC 4.2.1.99
   Methylisocitrate <-> H2O + cis-2-Methylaconitate  (cytosol)
   Genes: NZ_CP042582_1_5437075_5434406
   KEGG R04425; MetaNetX MNXR101580